Pathway: Metabolism of xenobiotics by cytochrome P450 - Nyctereutes procyonoides (raccoon dog)
KEGG pathway npo00980
Organism: Nyctereutes procyonoides (raccoon dog) (Eukaryotes > Animals > Mammals > Carnivora)
Projected from a reference pathway through KEGG orthologs, so not all of it need apply to this organism.
Class: Metabolism > Xenobiotics biodegradation and metabolism

[Reactions]
- Naphthalene => (1S,2R)-Naphthalene 1,2-oxide + (1R,2S)-Naphthalene 1,2-oxide. Naphthalene + NADPH + Oxygen + H+ <=> (1R,2S)-Naphthalene 1,2-oxide + NADP+ + H2O (R07000, EC 1.14.14.1, 1.14.14.-). Catalysed by cytochrome P450 family 1 subfamily A1: 129506483; cytochrome P450 family 1 subfamily A2: 129506143; cytochrome P450 family 2 subfamily E1: 129523248; cytochrome P450 family 2 subfamily F: 129500746; cytochrome P450 family 2 subfamily S1: 129500964.
- (1R,2S)-Naphthalene 1,2-oxide => (1R)-Hydroxy-(2R)-glutathionyl-1,2-dihydronaphthalene. (1R,2S)-Naphthalene 1,2-oxide + Glutathione <=> (1R)-Hydroxy-(2R)-glutathionyl-1,2-dihydronaphthalene (R07002, EC 2.5.1.18). Catalysed by glutathione S-transferase: 129503888, MGST2 (129504376), MGST1 (129505666), 129507715, 129508063, 129508064, 129508065, 129508066, 129512342, 129512343, 129512344, 129513051, MGST3 (129515365), 129517785, GSTM3 (129519079), 129520272, 129520772, GSTO2 (129523112), GSTO1 (129523231); prostaglandin-H2 D-isomerase / glutathione transferase: HPGDS (129501950); glutathione S-transferase kappa 1: 129504007, GSTK1 (129515902); glutathione S-transferase P: 129503208, 129503209, 129507966, 129520093, 129521167.
- (1R,2S)-Naphthalene 1,2-oxide => 1,2-Dihydronaphthalene-1,2-diol. (1R,2S)-Naphthalene 1,2-oxide + H2O <=> 1,2-Dihydronaphthalene-1,2-diol (R07013, EC 3.3.2.9). Catalysed by microsomal epoxide hydrolase: EPHX1 (129508629).
- 1,2-Dihydronaphthalene-1,2-diol => Naphthalene-1,2-diol. 1,2-Dihydronaphthalene-1,2-diol + NADP+ <=> Naphthalene-1,2-diol + NADPH + H+ (R07015, EC 1.3.1.20). Catalysed by dihydrodiol dehydrogenase / D-xylose 1-dehydrogenase (NADP): DHDH (129499653).
- (1S,2R)-Naphthalene 1,2-oxide => (1R)-Glutathionyl-(2R)-hydroxy-1,2-dihydronaphthalene. (1S,2R)-Naphthalene 1,2-oxide + Glutathione <=> (1R)-Glutathionyl-(2R)-hydroxy-1,2-dihydronaphthalene (R07003, EC 2.5.1.18). Catalysed by glutathione S-transferase: 129503888, MGST2, MGST1, 129507715, 129508063, 129508064, 129508065, 129508066, 129512342, 129512343, 129512344, 129513051, MGST3, 129517785, GSTM3, 129520272, 129520772, GSTO2, GSTO1; prostaglandin-H2 D-isomerase / glutathione transferase: HPGDS; glutathione S-transferase kappa 1: 129504007, GSTK1; glutathione S-transferase P: 129503208, 129503209, 129507966, 129520093, 129521167.
- (1S,2R)-Naphthalene 1,2-oxide => (1S)-Hydroxy-(2S)-glutathionyl-1,2-dihydronaphthalene. (1S,2R)-Naphthalene 1,2-oxide + Glutathione <=> (1S)-Hydroxy-(2S)-glutathionyl-1,2-dihydronaphthalene (R07004, EC 2.5.1.18). Catalysed by glutathione S-transferase: 129503888, MGST2, MGST1, 129507715, 129508063, 129508064, 129508065, 129508066, 129512342, 129512343, 129512344, 129513051, MGST3, 129517785, GSTM3, 129520272, 129520772, GSTO2, GSTO1; prostaglandin-H2 D-isomerase / glutathione transferase: HPGDS; glutathione S-transferase kappa 1: 129504007, GSTK1; glutathione S-transferase P: 129503208, 129503209, 129507966, 129520093, 129521167.
- (1S,2R)-Naphthalene 1,2-oxide => 1,2-Dihydronaphthalene-1,2-diol. (1S,2R)-Naphthalene 1,2-oxide + H2O <=> 1,2-Dihydronaphthalene-1,2-diol (R07014, EC 3.3.2.9). Catalysed by microsomal epoxide hydrolase: EPHX1.
- Naphthalene => (1S,2R)-Naphthalene 1,2-oxide + (1R,2S)-Naphthalene 1,2-oxide. Naphthalene + NADPH + Oxygen + H+ <=> (1S,2R)-Naphthalene 1,2-oxide + NADP+ + H2O (R07001, EC 1.14.14.1, 1.14.14.-). Catalysed by cytochrome P450 family 1 subfamily A1: 129506483; cytochrome P450 family 1 subfamily A2: 129506143; cytochrome P450 family 2 subfamily E1: 129523248; cytochrome P450 family 2 subfamily F: 129500746; cytochrome P450 family 2 subfamily S1: 129500964.
- 1-Nitronaphthalene => 1-Nitronaphthalene-5,6-oxide + 1-Nitronaphthalene-7,8-oxide. 1-Nitronaphthalene + NADPH + Oxygen + H+ <=> 1-Nitronaphthalene-7,8-oxide + NADP+ + H2O (R07021, EC 1.14.14.1, 1.14.14.-). Catalysed by cytochrome P450 family 1 subfamily A1: 129506483; cytochrome P450 family 1 subfamily A2: 129506143; cytochrome P450 family 2 subfamily E1: 129523248.
- 1-Nitronaphthalene-7,8-oxide => 1-Nitro-7-hydroxy-8-glutathionyl-7,8-dihydronaphthalene. 1-Nitronaphthalene-7,8-oxide + Glutathione <=> 1-Nitro-7-hydroxy-8-glutathionyl-7,8-dihydronaphthalene (R07023, EC 2.5.1.18). Catalysed by glutathione S-transferase: 129503888, MGST2, MGST1, 129507715, 129508063, 129508064, 129508065, 129508066, 129512342, 129512343, 129512344, 129513051, MGST3, 129517785, GSTM3, 129520272, 129520772, GSTO2, GSTO1; prostaglandin-H2 D-isomerase / glutathione transferase: HPGDS; glutathione S-transferase kappa 1: 129504007, GSTK1; glutathione S-transferase P: 129503208, 129503209, 129507966, 129520093, 129521167.
- 1-Nitronaphthalene-7,8-oxide => 1-Nitro-7-glutathionyl-8-hydroxy-7,8-dihydronaphthalene. 1-Nitronaphthalene-7,8-oxide + Glutathione <=> 1-Nitro-7-glutathionyl-8-hydroxy-7,8-dihydronaphthalene (R07024, EC 2.5.1.18). Catalysed by glutathione S-transferase: 129503888, MGST2, MGST1, 129507715, 129508063, 129508064, 129508065, 129508066, 129512342, 129512343, 129512344, 129513051, MGST3, 129517785, GSTM3, 129520272, 129520772, GSTO2, GSTO1; prostaglandin-H2 D-isomerase / glutathione transferase: HPGDS; glutathione S-transferase kappa 1: 129504007, GSTK1; glutathione S-transferase P: 129503208, 129503209, 129507966, 129520093, 129521167.
- 1-Nitronaphthalene-5,6-oxide => 1-Nitro-5-hydroxy-6-glutathionyl-5,6-dihydronaphthalene. 1-Nitronaphthalene-5,6-oxide + Glutathione <=> 1-Nitro-5-hydroxy-6-glutathionyl-5,6-dihydronaphthalene (R07025, EC 2.5.1.18). Catalysed by glutathione S-transferase: 129503888, MGST2, MGST1, 129507715, 129508063, 129508064, 129508065, 129508066, 129512342, 129512343, 129512344, 129513051, MGST3, 129517785, GSTM3, 129520272, 129520772, GSTO2, GSTO1; prostaglandin-H2 D-isomerase / glutathione transferase: HPGDS; glutathione S-transferase kappa 1: 129504007, GSTK1; glutathione S-transferase P: 129503208, 129503209, 129507966, 129520093, 129521167.
- 1-Nitronaphthalene-5,6-oxide => 1-Nitro-5-glutathionyl-6-hydroxy-5,6-dihydronaphthalene. 1-Nitronaphthalene-5,6-oxide + Glutathione <=> 1-Nitro-5-glutathionyl-6-hydroxy-5,6-dihydronaphthalene (R07026, EC 2.5.1.18). Catalysed by glutathione S-transferase: 129503888, MGST2, MGST1, 129507715, 129508063, 129508064, 129508065, 129508066, 129512342, 129512343, 129512344, 129513051, MGST3, 129517785, GSTM3, 129520272, 129520772, GSTO2, GSTO1; prostaglandin-H2 D-isomerase / glutathione transferase: HPGDS; glutathione S-transferase kappa 1: 129504007, GSTK1; glutathione S-transferase P: 129503208, 129503209, 129507966, 129520093, 129521167.
- 1-Nitronaphthalene-5,6-oxide => 1-Nitro-5,6-dihydroxy-dihydronaphthalene. 1-Nitronaphthalene-5,6-oxide + H2O <=> 1-Nitro-5,6-dihydroxy-dihydronaphthalene (R07027, EC 3.3.2.9). Catalysed by microsomal epoxide hydrolase: EPHX1.
- 1-Nitronaphthalene => 1-Nitronaphthalene-5,6-oxide + 1-Nitronaphthalene-7,8-oxide. 1-Nitronaphthalene + NADPH + Oxygen + H+ <=> 1-Nitronaphthalene-5,6-oxide + NADP+ + H2O (R07022, EC 1.14.14.1, 1.14.14.-). Catalysed by cytochrome P450 family 1 subfamily A1: 129506483; cytochrome P450 family 1 subfamily A2: 129506143; cytochrome P450 family 2 subfamily E1: 129523248.
- Bromobenzene => Bromobenzene-3,4-oxide. Bromobenzene + NADPH + Oxygen + H+ <=> Bromobenzene-3,4-oxide + NADP+ + H2O (R07066, EC 1.14.14.-). Catalysed by cytochrome P450 family 2 subfamily E1: 129523248.
- Bromobenzene-3,4-oxide => 3,4-Dihydro-3-hydroxy-4-S-glutathionyl bromobenzene. Bromobenzene-3,4-oxide + Glutathione <=> 3,4-Dihydro-3-hydroxy-4-S-glutathionyl bromobenzene (R07069, EC 2.5.1.18). Catalysed by glutathione S-transferase: 129503888, MGST2, MGST1, 129507715, 129508063, 129508064, 129508065, 129508066, 129512342, 129512343, 129512344, 129513051, MGST3, 129517785, GSTM3, 129520272, 129520772, GSTO2, GSTO1; prostaglandin-H2 D-isomerase / glutathione transferase: HPGDS; glutathione S-transferase kappa 1: 129504007, GSTK1; glutathione S-transferase P: 129503208, 129503209, 129507966, 129520093, 129521167.
- Bromobenzene-3,4-oxide => Bromobenzene-3,4-dihydrodiol. Bromobenzene-3,4-oxide + H2O <=> Bromobenzene-3,4-dihydrodiol (R07071, EC 3.3.2.9). Catalysed by microsomal epoxide hydrolase: EPHX1.
- 4-Bromophenol => 4-Bromophenol-2,3-epoxide. 4-Bromophenol + NADPH + Oxygen + H+ <=> 4-Bromophenol-2,3-epoxide + NADP+ + H2O (R07075, EC 1.14.14.-). Catalysed by cytochrome P450 family 2 subfamily E1: 129523248.
- Bromobenzene => Bromobenzene-2,3-oxide. Bromobenzene + NADPH + Oxygen + H+ <=> Bromobenzene-2,3-oxide + NADP+ + H2O (R07068, EC 1.14.14.-). Catalysed by cytochrome P450 family 2 subfamily E1: 129523248.
- Bromobenzene-2,3-oxide => 2,3-Dihydro-2-S-glutathionyl-3-hydroxy bromobenzene. Bromobenzene-2,3-oxide + Glutathione <=> 2,3-Dihydro-2-S-glutathionyl-3-hydroxy bromobenzene (R07070, EC 2.5.1.18). Catalysed by glutathione S-transferase: 129503888, MGST2, MGST1, 129507715, 129508063, 129508064, 129508065, 129508066, 129512342, 129512343, 129512344, 129513051, MGST3, 129517785, GSTM3, 129520272, 129520772, GSTO2, GSTO1; prostaglandin-H2 D-isomerase / glutathione transferase: HPGDS; glutathione S-transferase kappa 1: 129504007, GSTK1; glutathione S-transferase P: 129503208, 129503209, 129507966, 129520093, 129521167.
- Bromobenzene-2,3-oxide => Bromobenzene-2,3-dihydrodiol. Bromobenzene-2,3-oxide + H2O <=> Bromobenzene-2,3-dihydrodiol (R07072, EC 3.3.2.9). Catalysed by microsomal epoxide hydrolase: EPHX1.
- Benzo[a]pyrene => Benzo[a]pyrene-4,5-oxide + Benzo[a]pyrene-9,10-oxide + Benzo[a]pyrene-7,8-oxide. Benzo[a]pyrene + NADPH + Oxygen + H+ <=> Benzo[a]pyrene-9,10-oxide + NADP+ + H2O (R07079, EC 1.14.14.1). Catalysed by cytochrome P450 family 1 subfamily A1: 129506483; cytochrome P450 family 1 subfamily B1: 129511133.
- Benzo[a]pyrene-7,8-oxide => Benzo[a]pyrene-7,8-dihydrodiol. Benzo[a]pyrene-7,8-oxide + H2O <=> Benzo[a]pyrene-7,8-dihydrodiol (R07082, EC 3.3.2.9). Catalysed by microsomal epoxide hydrolase: EPHX1.
- Benzo[a]pyrene-7,8-dihydrodiol => 7,8-Dihydro-7-hydroxy-8-S-glutathionyl-benzo[a]pyrene. Benzo[a]pyrene-7,8-dihydrodiol + Glutathione <=> 7,8-Dihydro-7-hydroxy-8-S-glutathionyl-benzo[a]pyrene + H2O (R07084, EC 2.5.1.18). Catalysed by glutathione S-transferase: 129503888, MGST2, MGST1, 129507715, 129508063, 129508064, 129508065, 129508066, 129512342, 129512343, 129512344, 129513051, MGST3, 129517785, GSTM3, 129520272, 129520772, GSTO2, GSTO1; prostaglandin-H2 D-isomerase / glutathione transferase: HPGDS; glutathione S-transferase kappa 1: 129504007, GSTK1; glutathione S-transferase P: 129503208, 129503209, 129507966, 129520093, 129521167.
- Benzo[a]pyrene-7,8-dihydrodiol => Benzo[a]pyrene-7,8-dihydrodiol-9,10-oxide. Benzo[a]pyrene-7,8-dihydrodiol + NADPH + Oxygen + H+ <=> Benzo[a]pyrene-7,8-dihydrodiol-9,10-oxide + NADP+ + H2O (R07085, EC 1.14.14.1). Catalysed by cytochrome P450 family 1 subfamily A1: 129506483; cytochrome P450 family 1 subfamily B1: 129511133.
- 9-Hydroxybenzo[a]pyrene => 9-Hydroxybenzo[a]pyrene-4,5-oxide. 9-Hydroxybenzo[a]pyrene + NADPH + Oxygen + H+ <=> 9-Hydroxybenzo[a]pyrene-4,5-oxide + NADP+ + H2O (R07087, EC 1.14.14.1). Catalysed by cytochrome P450 family 1 subfamily A1: 129506483; cytochrome P450 family 1 subfamily B1: 129511133.
- Benzo[a]pyrene-4,5-oxide => 4,5-Dihydro-4-hydroxy-5-S-glutathionyl-benzo[a]pyrene. Benzo[a]pyrene-4,5-oxide + Glutathione <=> 4,5-Dihydro-4-hydroxy-5-S-glutathionyl-benzo[a]pyrene (R07083, EC 2.5.1.18). Catalysed by glutathione S-transferase: 129503888, MGST2, MGST1, 129507715, 129508063, 129508064, 129508065, 129508066, 129512342, 129512343, 129512344, 129513051, MGST3, 129517785, GSTM3, 129520272, 129520772, GSTO2, GSTO1; prostaglandin-H2 D-isomerase / glutathione transferase: HPGDS; glutathione S-transferase kappa 1: 129504007, GSTK1; glutathione S-transferase P: 129503208, 129503209, 129507966, 129520093, 129521167.
- Benzo[a]pyrene => Benzo[a]pyrene-4,5-oxide + Benzo[a]pyrene-9,10-oxide + Benzo[a]pyrene-7,8-oxide. Benzo[a]pyrene + NADPH + Oxygen + H+ <=> Benzo[a]pyrene-7,8-oxide + NADP+ + H2O (R07080, EC 1.14.14.1). Catalysed by cytochrome P450 family 1 subfamily A1: 129506483; cytochrome P450 family 1 subfamily B1: 129511133.
- Benzo[a]pyrene => Benzo[a]pyrene-4,5-oxide + Benzo[a]pyrene-9,10-oxide + Benzo[a]pyrene-7,8-oxide. Benzo[a]pyrene + NADPH + Oxygen + H+ <=> Benzo[a]pyrene-4,5-oxide + NADP+ + H2O (R07081, EC 1.14.14.1). Catalysed by cytochrome P450 family 1 subfamily A1: 129506483; cytochrome P450 family 1 subfamily B1: 129511133.
- 1,1-Dichloroethylene => 2,2-Dichloroacetaldehyde. 1,1-Dichloroethylene + NADPH + Oxygen + H+ <=> 2,2-Dichloroacetaldehyde + NADP+ + H2O (R07088, EC 1.14.14.-). Catalysed by cytochrome P450 family 2 subfamily E1: 129523248.
- 2,2-Dichloroacetaldehyde => S-(2,2-Dichloro-1-hydroxy)ethyl glutathione. 2,2-Dichloroacetaldehyde + Glutathione <=> S-(2,2-Dichloro-1-hydroxy)ethyl glutathione (R07091, EC 2.5.1.18). Catalysed by glutathione S-transferase: 129503888, MGST2, MGST1, 129507715, 129508063, 129508064, 129508065, 129508066, 129512342, 129512343, 129512344, 129513051, MGST3, 129517785, GSTM3, 129520272, 129520772, GSTO2, GSTO1; prostaglandin-H2 D-isomerase / glutathione transferase: HPGDS; glutathione S-transferase kappa 1: 129504007, GSTK1; glutathione S-transferase P: 129503208, 129503209, 129507966, 129520093, 129521167.
- 1,1-Dichloroethylene => 1,1-Dichloroethylene epoxide. 1,1-Dichloroethylene + NADPH + Oxygen + H+ <=> 1,1-Dichloroethylene epoxide + NADP+ + H2O (R07089, EC 1.14.14.-). Catalysed by cytochrome P450 family 2 subfamily E1: 129523248.
- 1,1-Dichloroethylene epoxide => 2-(S-Glutathionyl)acetyl chloride. 1,1-Dichloroethylene epoxide + Glutathione <=> 2-(S-Glutathionyl)acetyl chloride + Hydrochloric acid (R07092, EC 2.5.1.18). Catalysed by glutathione S-transferase: 129503888, MGST2, MGST1, 129507715, 129508063, 129508064, 129508065, 129508066, 129512342, 129512343, 129512344, 129513051, MGST3, 129517785, GSTM3, 129520272, 129520772, GSTO2, GSTO1; prostaglandin-H2 D-isomerase / glutathione transferase: HPGDS; glutathione S-transferase kappa 1: 129504007, GSTK1; glutathione S-transferase P: 129503208, 129503209, 129507966, 129520093, 129521167.
- 2-(S-Glutathionyl)acetyl chloride => 2-(S-Glutathionyl)acetyl glutathione. 2-(S-Glutathionyl)acetyl chloride + Glutathione <=> 2-(S-Glutathionyl)acetyl glutathione + Hydrochloric acid (R07094, EC 2.5.1.18). Catalysed by glutathione S-transferase: 129503888, MGST2, MGST1, 129507715, 129508063, 129508064, 129508065, 129508066, 129512342, 129512343, 129512344, 129513051, MGST3, 129517785, GSTM3, 129520272, 129520772, GSTO2, GSTO1; prostaglandin-H2 D-isomerase / glutathione transferase: HPGDS; glutathione S-transferase kappa 1: 129504007, GSTK1; glutathione S-transferase P: 129503208, 129503209, 129507966, 129520093, 129521167.
- 1,1-Dichloroethylene => Chloroacetyl chloride. 1,1-Dichloroethylene + NADPH + Oxygen + H+ <=> Chloroacetyl chloride + NADP+ + H2O (R07090, EC 1.14.14.-). Catalysed by cytochrome P450 family 2 subfamily E1: 129523248.
- Chloroacetyl chloride => S-(2-Chloroacetyl)glutathione. Chloroacetyl chloride + Glutathione <=> S-(2-Chloroacetyl)glutathione + Hydrochloric acid (R07093, EC 2.5.1.18). Catalysed by glutathione S-transferase: 129503888, MGST2, MGST1, 129507715, 129508063, 129508064, 129508065, 129508066, 129512342, 129512343, 129512344, 129513051, MGST3, 129517785, GSTM3, 129520272, 129520772, GSTO2, GSTO1; prostaglandin-H2 D-isomerase / glutathione transferase: HPGDS; glutathione S-transferase kappa 1: 129504007, GSTK1; glutathione S-transferase P: 129503208, 129503209, 129507966, 129520093, 129521167.
- Trichloroethene => TCE epoxide. Trichloroethene + NADPH + Oxygen + H+ <=> TCE epoxide + NADP+ + H2O (R07098, EC 1.14.14.1, 1.14.14.-). Catalysed by cytochrome P450 family 1 subfamily A1: 129506483; cytochrome P450 family 1 subfamily A2: 129506143; cytochrome P450 family 2 subfamily E1: 129523248.
- Trichloroethene <=> Chloral. Trichloroethene + NADPH + Oxygen + H+ <=> Chloral + NADP+ + H2O (R07099, EC 1.14.14.1, 1.14.14.-). Catalysed by cytochrome P450 family 1 subfamily A1: 129506483; cytochrome P450 family 1 subfamily A2: 129506143; cytochrome P450 family 2 subfamily E1: 129523248.
- Chloral hydrate => Trichloroacetate. Chloral hydrate + NAD+ <=> Trichloroacetate + NADH + H+ (R07104, EC 1.2.1.5). Catalysed by aldehyde dehydrogenase (NAD(P)+): ALDH3A1 (129496767), 129502882, ALDH3B1 (129503219).
- Chloral hydrate => Trichloroethanol. Chloral hydrate + NADH + H+ <=> Trichloroethanol + NAD+ + H2O (R07105, EC 1.1.1.1). Catalysed by S-(hydroxymethyl)glutathione dehydrogenase / alcohol dehydrogenase: 129501406, 129501965, 129507961; alcohol dehydrogenase 1/7: 129501959; alcohol dehydrogenase 4: 129501966.
- Trichloroethanol <=> Trichloroethanol glucuronide. Trichloroethanol + UDP-glucuronate <=> Trichloroethanol glucuronide + UDP (R07106, EC 2.4.1.17). Catalysed by glucuronosyltransferase: 129493696, 129493697, 129493754, 129503300, 129503302, 129503303, 129506279, 129506322, 129516185, 129521338, 129523177, 129523178, 129523179, 129523180.
- Trichloroethanol => Trichloroacetate. Trichloroethanol + 2 NADPH + 2 Oxygen + 2 H+ <=> Trichloroacetate + 2 NADP+ + 3 H2O (R07107, EC 1.14.14.-). Catalysed by cytochrome P450 family 2 subfamily E1: 129523248.
- Trichloroethene => S-(1,2-Dichlorovinyl)glutathione. Trichloroethene + Glutathione <=> S-(1,2-Dichlorovinyl)glutathione + Hydrochloric acid (R07100, EC 2.5.1.18). Catalysed by glutathione S-transferase: 129503888, MGST2, MGST1, 129507715, 129508063, 129508064, 129508065, 129508066, 129512342, 129512343, 129512344, 129513051, MGST3, 129517785, GSTM3, 129520272, 129520772, GSTO2, GSTO1; prostaglandin-H2 D-isomerase / glutathione transferase: HPGDS; glutathione S-transferase kappa 1: 129504007, GSTK1; glutathione S-transferase P: 129503208, 129503209, 129507966, 129520093, 129521167.
- 1,2-Dibromoethane => 2-Bromoacetaldehyde. 1,2-Dibromoethane + NADPH + Oxygen + H+ <=> 2-Bromoacetaldehyde + NADP+ + H2O + Hydrobromic acid (R07112, EC 1.14.14.-). Catalysed by cytochrome P450 family 2 subfamily E1: 129523248.
- 2-Bromoacetaldehyde => S-(Formylmethyl)glutathione. 2-Bromoacetaldehyde + Glutathione <=> S-(Formylmethyl)glutathione + Hydrobromic acid (R07116, EC 2.5.1.18). Catalysed by glutathione S-transferase: 129503888, MGST2, MGST1, 129507715, 129508063, 129508064, 129508065, 129508066, 129512342, 129512343, 129512344, 129513051, MGST3, 129517785, GSTM3, 129520272, 129520772, GSTO2, GSTO1; prostaglandin-H2 D-isomerase / glutathione transferase: HPGDS; glutathione S-transferase kappa 1: 129504007, GSTK1; glutathione S-transferase P: 129503208, 129503209, 129507966, 129520093, 129521167.
- 1,2-Dibromoethane => Glutathione episulfonium ion. 1,2-Dibromoethane + Glutathione + H+ <=> Glutathione episulfonium ion + 2 Hydrobromic acid (R07113, EC 2.5.1.18). Catalysed by glutathione S-transferase: 129503888, MGST2, MGST1, 129507715, 129508063, 129508064, 129508065, 129508066, 129512342, 129512343, 129512344, 129513051, MGST3, 129517785, GSTM3, 129520272, 129520772, GSTO2, GSTO1; prostaglandin-H2 D-isomerase / glutathione transferase: HPGDS; glutathione S-transferase kappa 1: 129504007, GSTK1; glutathione S-transferase P: 129503208, 129503209, 129507966, 129520093, 129521167.
- Aflatoxin B1 => Aflatoxin M1. Aflatoxin B1 + Oxygen + NADPH + H+ <=> Aflatoxin M1 + H2O + NADP+ (R09405, EC 1.14.14.1). Catalysed by cytochrome P450 family 1 subfamily A2: 129506143.
- Aflatoxin B1 => Aflatoxin B1-endo-8,9-epoxide. Aflatoxin B1 + Oxygen + NADPH + H+ <=> Aflatoxin B1-endo-8,9-epoxide + H2O + NADP+ (R09407, EC 1.14.14.1). Catalysed by cytochrome P450 family 1 subfamily A2: 129506143.
- Aflatoxin B1 => Aflatoxin B1-exo-8,9-epoxide. Aflatoxin B1 + Oxygen + NADPH + H+ <=> Aflatoxin B1-exo-8,9-epoxide + H2O + NADP+ (R09408, EC 1.14.14.1). Catalysed by cytochrome P450 family 1 subfamily A2: 129506143.
- Aflatoxin B1-exo-8,9-epoxide => Aflatoxin B1exo-8,9-epoxide-GSH. Aflatoxin B1-exo-8,9-epoxide + Glutathione <=> Aflatoxin B1exo-8,9-epoxide-GSH (R09409, EC 2.5.1.18). Catalysed by glutathione S-transferase: 129503888, MGST2, MGST1, 129507715, 129508063, 129508064, 129508065, 129508066, 129512342, 129512343, 129512344, 129513051, MGST3, 129517785, GSTM3, 129520272, 129520772, GSTO2, GSTO1; prostaglandin-H2 D-isomerase / glutathione transferase: HPGDS; glutathione S-transferase kappa 1: 129504007, GSTK1; glutathione S-transferase P: 129503208, 129503209, 129507966, 129520093, 129521167.
- Aflatoxin B1-exo-8,9-epoxide => Aflatoxin B1 diol. Aflatoxin B1-exo-8,9-epoxide + H2O <=> Aflatoxin B1 diol (R09410, EC 3.3.2.9). Catalysed by microsomal epoxide hydrolase: EPHX1.
- Aflatoxin B1 dialdehyde <=> 1,2,3,4-Tetrahydro-alpha,7-dihydroxy-beta-(hydroxymethyl)-9-methoxy-3,4-dioxocyclopenta[c][1]benzopyran-6-propanal (R09412). Catalysed by aflatoxin B1 aldehyde reductase: AKR7A2 (129514190).
- 1,2,3,4-Tetrahydro-alpha,7-dihydroxy-beta-(hydroxymethyl)-9-methoxy-3,4-dioxocyclopenta[c][1]benzopyran-6-propanal <=> 6-[2,3-Dihydroxy-1-(hydroxymethyl)propyl]-1,2-dihydro-7-hydroxy-9-methoxy-cyclopenta[c][1]benzopyran-3,4-dione (R09414). Catalysed by aflatoxin B1 aldehyde reductase: AKR7A2.
- Aflatoxin B1 dialdehyde <=> alpha-(1,2-Dihydroxyethyl)-1,2,3,4-tetrahydro-7-hydroxy-9-methoxy-3,4-dioxocyclopenta[c][1]benzopyran-6-acetaldehyde (R09413). Catalysed by aflatoxin B1 aldehyde reductase: AKR7A2.
- alpha-(1,2-Dihydroxyethyl)-1,2,3,4-tetrahydro-7-hydroxy-9-methoxy-3,4-dioxocyclopenta[c][1]benzopyran-6-acetaldehyde <=> 6-[2,3-Dihydroxy-1-(hydroxymethyl)propyl]-1,2-dihydro-7-hydroxy-9-methoxy-cyclopenta[c][1]benzopyran-3,4-dione (R09415). Catalysed by aflatoxin B1 aldehyde reductase: AKR7A2.
- 7,12-Dimethylbenz[a]anthracene => 1a,11b-Dihydro-4,9-dimethylbenz[a]anthra[3,4-b]oxirene. 7,12-Dimethylbenz[a]anthracene + Oxygen + NADPH + H+ <=> 1a,11b-Dihydro-4,9-dimethylbenz[a]anthra[3,4-b]oxirene + H2O + NADP+ (R09416, EC 1.14.14.1). Catalysed by cytochrome P450 family 1 subfamily B1: 129511133.
- 1a,11b-Dihydro-4,9-dimethylbenz[a]anthra[3,4-b]oxirene => trans-3,4-Dihydro-3,4-dihydroxy-7,12-dimethylbenz[a]anthracene. 1a,11b-Dihydro-4,9-dimethylbenz[a]anthra[3,4-b]oxirene + H2O <=> trans-3,4-Dihydro-3,4-dihydroxy-7,12-dimethylbenz[a]anthracene (R09417, EC 3.3.2.9). Catalysed by microsomal epoxide hydrolase: EPHX1.
- trans-3,4-Dihydro-3,4-dihydroxy-7,12-dimethylbenz[a]anthracene => (1aalpha,2beta,3alpha,11calpha)-1a,2,3,11c-Tetrahydro-6,11-dimethylbenzo[6,7]phenanthro[3,4-b]oxirene-2,3-diol. trans-3,4-Dihydro-3,4-dihydroxy-7,12-dimethylbenz[a]anthracene + Oxygen + NADPH + H+ <=> (1aalpha,2beta,3alpha,11calpha)-1a,2,3,11c-Tetrahydro-6,11-dimethylbenzo[6,7]phenanthro[3,4-b]oxirene-2,3-diol + H2O + NADP+ (R09418, EC 1.14.14.1). Catalysed by cytochrome P450 family 1 subfamily A1: 129506483; cytochrome P450 family 1 subfamily B1: 129511133.
- 4-(N-Nitrosomethylamino)-1-(3-pyridyl)-1-butanone => 4-(Methylnitrosamino)-1-(3-pyridyl)-1-butanol. 4-(N-Nitrosomethylamino)-1-(3-pyridyl)-1-butanone + NADPH + H+ <=> 4-(Methylnitrosamino)-1-(3-pyridyl)-1-butanol + NADP+ (R09420, EC 1.1.1.146, 1.1.1.184). Catalysed by carbonyl reductase 1: 129502220, 129502221, 129502222, 129502223, 129502225, 129516679; carbonyl reductase 2: 129516972; carbonyl reductase 3: CBR3 (129502224), 129519284; corticosteroid 11-beta-dehydrogenase isozyme 1: HSD11B1 (129505902), HSD11B1L (129522586).
- Links 4-(Methylnitrosamino)-1-(3-pyridyl)-1-butanol and 4-(Methylnitrosamino)-1-(3-pyridyl)-1-butanol glucuronide. 4-(Methylnitrosamino)-1-(3-pyridyl)-1-butanol + UDP-glucuronate <=> 4-(Methylnitrosamino)-1-(3-pyridyl)-1-butanol glucuronide + UDP (R09426, EC 2.4.1.17). Catalysed by glucuronosyltransferase: 129493696, 129493697, 129493754, 129503300, 129503302, 129503303, 129506279, 129506322, 129516185, 129521338, 129523177, 129523178, 129523179, 129523180.
- Links 4-(Methylnitrosamino)-1-(3-pyridyl)-1-butanol and NNAL-N-glucuronide. 4-(Methylnitrosamino)-1-(3-pyridyl)-1-butanol + UDP-glucuronate <=> NNAL-N-glucuronide + UDP (R09427, EC 2.4.1.17). Catalysed by glucuronosyltransferase: 129493696, 129493697, 129493754, 129503300, 129503302, 129503303, 129506279, 129506322, 129516185, 129521338, 129523177, 129523178, 129523179, 129523180.
- 4-(N-Nitrosomethylamino)-1-(3-pyridyl)-1-butanone => 4-[(Hydroxymethyl)nitrosoamino]-1-(3-pyridinyl)-1-butanone. 4-(N-Nitrosomethylamino)-1-(3-pyridyl)-1-butanone + Oxygen + NADPH + H+ <=> 4-[(Hydroxymethyl)nitrosoamino]-1-(3-pyridinyl)-1-butanone + H2O + NADP+ (R09421, EC 1.14.14.-). Catalysed by cytochrome P450 family 2 subfamily E1: 129523248.
- 4-(N-Nitrosomethylamino)-1-(3-pyridyl)-1-butanone => 4-Hydroxy-4-(methylnitrosoamino)-1-(3-pyridinyl)-1-butanone. 4-(N-Nitrosomethylamino)-1-(3-pyridyl)-1-butanone + Oxygen + NADPH + H+ <=> 4-Hydroxy-4-(methylnitrosoamino)-1-(3-pyridinyl)-1-butanone + H2O + NADP+ (R09423, EC 1.14.14.1). Catalysed by cytochrome P450 family 1 subfamily A1: 129506483.
- 7,12-Dimethylbenz[a]anthracene => 7,12-Dimethylbenz[a]anthracene 5,6-oxide. 7,12-Dimethylbenz[a]anthracene + Oxygen + NADPH + H+ <=> 7,12-Dimethylbenz[a]anthracene 5,6-oxide + H2O + NADP+ (R09442, EC 1.14.14.1). Catalysed by cytochrome P450 family 1 subfamily A1: 129506483; cytochrome P450 family 1 subfamily B1: 129511133.
- 7,12-Dimethylbenz[a]anthracene 5,6-oxide => trans-5,6-Dihydro-5,6-dihydroxy-7,12-dimethylbenz[a]anthracene. 7,12-Dimethylbenz[a]anthracene 5,6-oxide + H2O <=> trans-5,6-Dihydro-5,6-dihydroxy-7,12-dimethylbenz[a]anthracene (R09443, EC 3.3.2.9). Catalysed by microsomal epoxide hydrolase: EPHX1.
